MapMan bin: RNA biosynthesis > transcriptional regulation (part 3 of 3)
Species: Brassica napus
Database: MapMan bin assignment (PLAZA 5.0)
Identifier: 15.5
Parent bin: RNA biosynthesis
Child terms with annotated genes: RNA biosynthesis > transcriptional regulation > C2C2 transcription factor superfamily (395); RNA biosynthesis > transcriptional regulation > transcription factor (E2F) (21); RNA biosynthesis > transcriptional regulation > transcription factor (EIL) (25); RNA biosynthesis > transcriptional regulation > transcription factor (GRAS) (103); RNA biosynthesis > transcriptional regulation > transcription factor (HSF) (99); RNA biosynthesis > transcriptional regulation > transcription factor (MADS/AGL) (331); RNA biosynthesis > transcriptional regulation > transcription factor (C2H2-ZF) (366); RNA biosynthesis > transcriptional regulation > transcription factor (C3H-ZF) (141); RNA biosynthesis > transcriptional regulation > transcription factor (NAC) (412); RNA biosynthesis > transcriptional regulation > transcription factor (SBP) (59); RNA biosynthesis > transcriptional regulation > transcription factor (TCP) (79); RNA biosynthesis > transcriptional regulation > MYB  transcription factor superfamily (782); RNA biosynthesis > transcriptional regulation > transcription factor (Trihelix) (80); RNA biosynthesis > transcriptional regulation > transcription factor (TUB) (29); RNA biosynthesis > transcriptional regulation > WRKY transcription factor activity (325); RNA biosynthesis > transcriptional regulation > transcription factor (ARR-B) (35); RNA biosynthesis > transcriptional regulation > transcription factor (AS2/LOB) (149); RNA biosynthesis > transcriptional regulation > transcription factor (ARID) (18); RNA biosynthesis > transcriptional regulation > transcription factor (CAMTA) (17); RNA biosynthesis > transcriptional regulation > transcription factor (ELF3) (10); RNA biosynthesis > transcriptional regulation > transcription factor (GeBP) (43); RNA biosynthesis > transcriptional regulation > transcription factor (PHD) (22); RNA biosynthesis > transcriptional regulation > Homeobox  transcription factor superfamily (421); RNA biosynthesis > transcriptional regulation > transcription factor (bHLH) (631); RNA biosynthesis > transcriptional regulation > transcription factor (S1Fa) (11); RNA biosynthesis > transcriptional regulation > transcription factor (BBR/BPC) (24); RNA biosynthesis > transcriptional regulation > transcription factor (BSD) (17); RNA biosynthesis > transcriptional regulation > transcription factor (VOZ) (8); RNA biosynthesis > transcriptional regulation > transcription factor (OFP) (57); RNA biosynthesis > transcriptional regulation > phosphatase-type transcription factor (DBP) (19); RNA biosynthesis > transcriptional regulation > transcription factor (BZR) (33); RNA biosynthesis > transcriptional regulation > transcription factor (LFY) (4); RNA biosynthesis > transcriptional regulation > transcription factor (LIM) (26); RNA biosynthesis > transcriptional regulation > bZIP  transcription factor superfamily (288); RNA biosynthesis > transcriptional regulation > transcription factor (HRT) (6); RNA biosynthesis > transcriptional regulation > transcription factor (PLATZ) (49); RNA biosynthesis > transcriptional regulation > transcription factor (ULT) (5); RNA biosynthesis > transcriptional regulation > transcription factor (TIFY) (52); RNA biosynthesis > transcriptional regulation > transcription factor (FRS/FRF) (36); RNA biosynthesis > transcriptional regulation > transcription factor (SRS) (37); RNA biosynthesis > transcriptional regulation > transcription factor (SAP) (2); RNA biosynthesis > transcriptional regulation > transcription factor (HUA2) (10); RNA biosynthesis > transcriptional regulation > transcription factor (DPB3) (6); RNA biosynthesis > transcriptional regulation > NF-Y transcription factor complex (89); RNA biosynthesis > transcriptional regulation > B3  transcription factor superfamily (371); RNA biosynthesis > transcriptional regulation > GRF-GIF transcription factor complex (43); RNA biosynthesis > transcriptional regulation > transcriptional repression (107); RNA biosynthesis > transcriptional regulation > transcriptional co-activator (BET/GTE) (32); RNA biosynthesis > transcriptional regulation > transcriptional co-activator (P15) (10); RNA biosynthesis > transcriptional regulation > transcriptional co-regulator (Pirin) (12); RNA biosynthesis > transcriptional regulation > NIN-like  transcription factor superfamily (56); RNA biosynthesis > transcriptional regulation > AP2/ERF  transcription factor superfamily (524); RNA biosynthesis > transcriptional regulation > AHL transcription factor superfamily (112); RNA biosynthesis > transcriptional regulation > transcription factor (TCX/CPP) (35)

RNA biosynthesis > transcriptional regulation > transcription factor (bHLH), continued:
BNapus_Darmor_BZH_scaffold_64p00090, C04p69600, A08p19740, A02p25170, C04p13940, C09p29000, A05p02040, C08p37050, A08p36320, C06p23960, C01p20890, C04p19190, C07p13570, A09p22590, A08p26970, A02p11200, C05p01120, C07p14320, C07p29910, A09p58990, C07p59990, A06p06220, C09p72940, A08p12360, BNapus_Darmor_BZH_scaffold_64p00130,
C07p15630, C03p83650, A08p24790, A06p06760, A05p01290, C08p11350, A04p34400, C05p30240, C08p32280, C03p74040, C03p27470, C05p34380, C08p34140, A07p10110, C08p32290, A07p37550, A07p23180, A04p00800, C03p67020, A01p09100, A09p03120, C03p71940, A07p16890, A10p14510, C03p28410,
C03p19400, A04p14450, C04p70020, A04p17240, C06p17150, C07p12940

RNA biosynthesis > transcriptional regulation > transcription factor (S1Fa) (11):
- C06p21180
- A09p46380
- A03p35840
- A05p39380
- C08p28710
- A04p06180
- C04p39250
- A07p21590
- C03p43490
- A01p42160
- C05p58400

RNA biosynthesis > transcriptional regulation > transcription factor (BBR/BPC) (24):
- C04p32410
- A03p19560
- A09p52510
- A06p10740
- A07p25020
- C03p77400
- C04p50460
- A08p31870
- A04p01760
- C05p12640
- A08p23940
- C01p00180
- C08p16830
- C03p22800
- C08p41700
- A06p48840
- C02p23870
- C08p45530
- A09p61920
- C06p26630
- A01p00140
- C08p35270
- C07p63500
- A04p16030

RNA biosynthesis > transcriptional regulation > transcription factor (BSD) (17):
A04p08920 A07p07400 A10p01900 C08p00540 A06p32760 C03p59720 C07p11170 C05p09100 A02p15570 A08p37380 A01p24460 C08p48600 A06p07530 C04p42810 C02p25710 C01p30490 A09p64580

RNA biosynthesis > transcriptional regulation > transcription factor (VOZ) (8):
A04p32180, C04p69670, A08p25470, C05p27500, C03p75330, A09p37540, A05p02940, C04p03570

RNA biosynthesis > transcriptional regulation > transcription factor (OFP) (57):
A06p33180, BNapus_Darmor_BZH_scaffold_38p02230, C04p20110, A04p27600, A01p22670, A07p45460, C08p50910, C02p10730, C09p72060, C09p56540, C02p00040, C04p65110, C03p59270, C04p12140, C05p03750, C09p54410, C08p51730, A02p07760, C06p54310, C04p65100, C07p50020, A08p14030, A09p66680, A05p13400, C01p28270,
A04p27610, C04p59330, C08p27830, A04p23180, A09p45630, A01p10860, C03p36170, C04p12150, C02p37660, A10p15900, A02p05720, A10p31390, BNapus_Darmor_BZH_scaffold_38p00800, C02p02090, C03p20040, A10p04100, C07p04300, C03p81520, C09p50230, A09p67450, A05p09790, A07p02190, A05p09780, A05p15030, A10p18560,
C01p12870, A02p23870, A03p29890, A10p20070, C04p17520, A03p17000, A03p51550

RNA biosynthesis > transcriptional regulation > phosphatase-type transcription factor (DBP) (19):
A05p32490 A04p00660 C04p30740 A09p55520 C08p37170 A06p04740 A09p54290 C04p15480 C01p29060 A04p25920 C04p00840 C06p02450 C08p38500 A05p11920 C08p26730 C05p49110 C04p63200 A09p44630 A01p23430

RNA biosynthesis > transcriptional regulation > transcription factor (BZR) (33):
A02p19690, A02p22340, C02p46120, A07p29080, C02p32310, C08p42630, A02p29020, A03p47880, A08p29830, A07p43950, C01p12930, C07p61960, A07p40690, C08p19420, C02p35880, A06p15510, A01p02120, C06p52580, A09p59390, A03p64580, C03p81550, C05p17750, A05p05840, C06p32850, C01p02300,
A01p10920, C06p49090, C07p45860, C07p50050, A08p14050, A03p51580, C04p06790, C03p92740

RNA biosynthesis > transcriptional regulation > transcription factor (LFY) (4):
- A02p41740
- C02p61660
- A06p28520
- C03p65260

RNA biosynthesis > transcriptional regulation > transcription factor (LIM) (26):
- A03p22350
- A03p25380
- A04p01200
- A04p04220
- A04p34050
- A05p05790
- A05p06510
- A06p06860
- A08p34110
- A09p48770
- A09p53300
- A10p00270
- C03p26490
- C03p30290
- C04p06730
- C04p07600
- C04p31480
- C04p36580
- C04p71850
- C05p00280
- C05p08340
- C06p27270
- C08p13510
- C08p31100
- C08p36100
- C08p53860

RNA biosynthesis > transcriptional regulation > bZIP  transcription factor superfamily (288):
A01p01320, A01p02180, A01p02810, A01p03520, A01p03900, A01p04390, A01p10690, A01p10700, A01p28180, A01p35300, A01p36740, A02p00290, A02p00920, A02p03250, A02p15450, A02p19900, A02p33820, A02p37080, A02p38280, A02p40090, A02p41220, A02p43780, A02p44090, A03p02920, A03p03630,
A03p07380, A03p19550, A03p21700, A03p22830, A03p23630, A03p37540, A03p40270, A03p41150, A03p46050, A03p46530, A03p51470, A03p51480, A03p63000, A03p63930, A03p65530, A04p03460, A04p03570, A04p03810, A04p05200, A04p07340, A04p15960, A04p15970, A04p15980, A04p16020, A04p24320,
A04p26950, A04p27780, A04p31050, A04p31300, A04p31530, A05p01520, A05p01830, A05p02020, A05p02240, A05p02920, A05p09580, A05p10210, A05p14230, A05p21810, A05p30310, A05p32230, A05p34530, A05p37110, A06p03730, A06p05350, A06p06650, A06p09660, A06p15670, A06p21990, A06p32060,
A06p32710, A06p33360, A06p35570, A06p38080, A06p38340, A06p39670, A06p42750, A06p46330, A06p47480, A06p48180, A06p48850, A07p02530, A07p03180, A07p23100, A07p23260, A07p23890, A07p25990, A07p27780, A07p28850, A07p35080, A07p40950, A07p43160, A08p07390, A08p07450, A08p07630,
A08p09360, A08p13940, A08p16420, A08p16720, A08p21610, A08p22380, A08p23960, A08p28620, A08p35870, A08p36130, A09p00170, A09p02070, A09p04820, A09p07080, A09p08960, A09p11120, A09p11560, A09p11730, A09p18150, A09p18550, A09p21950, A09p24830, A09p34050, A09p34290, A09p42680,
A09p42900, A09p47570, A09p49670, A09p50090, A09p50900, A09p54390, A09p62910, A09p65950, A09p66750, A10p02480, A10p04690, A10p06890, A10p23180, A10p26460, A10p27460, A10p28930, A10p29430, A10p29530, A10p31370, C01p01480, C01p02370, C01p03140, C01p03810, C01p04200, C01p04790,
C01p12620, C01p30640, C01p35740, C01p44840, C01p46650, C01p53070, C02p02940, C02p04210, C02p04940, C02p08010, C02p25560, C02p32540, C02p52060, C02p56080, C02p57610, C02p60050, C02p61100, C02p63940, C02p64350, C03p03370, C03p04110, C03p08600, C03p25700, C03p27080, C03p28180,
C03p30460, C03p45530, C03p48970, C03p50250, C03p57500, C03p58980, C03p59810, C03p60870, C03p69170, C03p76060, C03p77380, C03p79920, C03p80970, C03p81420, C03p85250, C03p85660, C04p01720, C04p02130, C04p02350, C04p02410, C04p02650, C04p03550, C04p11850, C04p12660, C04p18960,
C04p25050, C04p35360, C04p35670, C04p35840, C04p37930, C04p40950, C04p61150, C04p64340, C04p68440, C04p68700, C04p68760, C04p68960, C05p02290, C05p04350, C05p06480, C05p08060, C05p11360, C05p17910, C05p21160, C05p31550, C05p36520, C05p45860, C05p48770, C05p52280, C05p55540,
C06p01480, C06p04420, C06p22260, C06p23800, C06p25130, C06p28270, C06p30730, C06p32640, C06p41200, C06p49380, C06p51850, C07p04750, C07p05420, C07p26710, C07p29120, C07p34340, C07p38620, C07p39910, C07p40130, C07p42970, C07p44590, C07p49910, C07p60120, C07p60650, C07p61400,
C07p62610, C07p63510, C08p02380, C08p02700, C08p09100, C08p09150, C08p09220, C08p21370, C08p24780, C08p29760, C08p32080, C08p32460, C08p33640, C08p37270, C08p41720, C08p46340, C08p49200, C08p50050, C08p50970, C09p00800, C09p02160, C09p05200, C09p07940, C09p10410, C09p13110,
C09p13610, C09p13800, C09p22630, C09p23160, C09p28110, C09p31830, C09p61230, C09p65600, C09p67530, C09p69280, C09p69810, C09p69900, C09p72040

RNA biosynthesis > transcriptional regulation > transcription factor (HRT) (6):
- C09p48340
- A10p14110
- A01p17460
- C01p21980
- C04p01820
- A05p01610

RNA biosynthesis > transcriptional regulation > transcription factor (PLATZ) (49):
- A01p09950
- A02p30230
- A02p30270
- A02p32360
- A03p44910
- A03p50850
- A04p01510
- A04p21220
- A06p17060
- A06p44110
- A06p45740
- A07p09540
- A07p15330
- A07p18440
- A07p28440
- A07p42250
- A08p09090
- A08p10830
- A08p13430
- A08p29130
- A09p10340
- A09p22500
- A09p33610
- A09p35190
- A09p43870
- A09p52860
- C01p11740
- C02p47750
- C02p47790
- C02p49950
- C03p55790
- C04p23720
- C04p32010
- C05p19670
- C05p30210
- C05p32120
- C05p42730
- C06p31940
- C06p50850
- C07p14670
- C07p22520
- C07p29990
- C07p32530
- C07p49230
- C08p20530
- C08p25980
- C08p35610
- C09p12290
- C09p28800

RNA biosynthesis > transcriptional regulation > transcription factor (ULT) (5):
A01p19610 A03p57900 C01p24640 C07p00100 C07p56020

RNA biosynthesis > transcriptional regulation > transcription factor (TIFY) (52):
- A01p05810
- A01p36510
- A02p16810
- A02p18010
- A02p19630
- A03p19200
- A04p26500
- A05p11050
- A05p31930
- A06p13340
- A06p15280
- A07p29140
- A07p31000
- A07p37120
- A07p40590
- A08p24680
- A08p29960
- A08p30920
- A09p36360
- A09p59480
- A09p60410
- A10p19160
- A10p24990
- BNapus_Darmor_BZH_scaffold_38p01280
- C01p06380
- C01p46260
- C02p05990
- C02p10500
- C02p28060
- C02p29950
- C02p32160
- C03p22400
- C03p76420
- C03p76460
- C03p87260
- C04p14200
- C04p63920
- C05p15810
- C05p17520
- C05p28990
- C05p37720
- C05p48430
- C06p33010
- C06p36000
- C06p44750
- C06p48960
- C08p17910
- C08p19270
- C08p42770
- C08p43890
- C09p55290
- C09p63860

RNA biosynthesis > transcriptional regulation > transcription factor (FRS/FRF) (36):
A01p11800, A01p32990, A02p38390, A03p09220, A03p22100, A03p26760, A04p32610, A05p13040, A05p16930, A05p18950, A05p26650, A05p40710, A06p06890, A07p24660, A07p26450, A07p41950, A08p18090, A09p51730, C01p14000, C01p42080, C02p57720, C03p10740, C03p26170, C03p87190, C04p17370,
C04p70310, C05p08370, C05p41240, C05p59820, C06p14050, C06p16610, C06p26200, C06p28840, C06p50520, C08p34460, C09p57540

RNA biosynthesis > transcriptional regulation > transcription factor (SRS) (37):
- A01p02480
- A01p23670
- A02p01470
- A02p19990
- A02p31080
- A03p64150
- A04p05380
- A04p16120
- A05p15040
- A06p15910
- A07p02560
- A07p17610
- A07p28780
- A07p41060
- A09p44150
- A09p47390
- A09p58280
- A10p25490
- C01p02680
- C01p29440
- C01p42220
- C02p05690
- C02p32690
- C04p38070
- C04p50580
- C05p18220
- C06p32550
- C06p49510
- C07p04810
- C07p07530
- C07p23850
- C07p25570
- C07p61620
- C08p26370
- C08p29620
- C08p29650
- C09p64570

RNA biosynthesis > transcriptional regulation > transcription factor (SAP) (2):
- A04p10010
- C04p43490

RNA biosynthesis > transcriptional regulation > transcription factor (HUA2) (10):
- A02p41150
- A03p46360
- A04p00310
- A07p26200
- A10p28460
- C02p61010
- C04p30140
- C06p28580
- C07p44380
- C09p68730

RNA biosynthesis > transcriptional regulation > transcription factor (DPB3) (6):
C05p06030, A06p47960, A09p66080, A06p05070, C07p25790, C08p50230

RNA biosynthesis > transcriptional regulation > NF-Y transcription factor complex (89):
- C03p31070
- A09p23150
- A05p07310
- A06p05810
- C05p07020
- C09p64330
- C05p29500
- A03p21710
- C06p47090
- C05p61530
- A01p39600
- C06p09940
- A01p33880
- C07p31330
- C04p14020
- A03p41970
- A10p29900
- C03p25710
- C04p00090
- A09p65650
- C04p65670
- C03p51380
- A09p35960
- A07p30080
- C03p06610
- C03p24010
- C03p41720
- A05p00170
- A03p20420
- C03p92040
- C09p12360
- A02p01540
- C07p21800
- A06p44870
- C02p48800
- C04p38890
- C05p43140
- C06p47110
- A10p25320
- A03p39590
- C08p28540
- C08p23640
- A07p38940
- A09p46350
- C03p55850
- C01p50540
- A03p05650
- C03p47960
- C02p05760
- C03p62970
- C09p29910
- A07p14850
- A09p10420
- A03p26060
- C05p07070
- C08p12370
- C02p30350
- C09p09350
- A09p42780
- A09p60290
- A06p05860
- A03p34270
- A02p18300
- C08p43770
- A08p01170
- A07p24050
- A09p23170
- C06p15680
- A02p31470
- A05p10920
- C04p08750
- A05p27800
- C06p34630
- A05p33500
- C09p70270
- A08p28710
- A03p44980
- C05p50490
- A04p28330
- A06p30100
- A06p19060
- C08p49730
- A06p00500
- A01p38170
- C09p29880
- A08p34880
- A05p17720
- C01p48430
- C05p21000

RNA biosynthesis > transcriptional regulation > B3  transcription factor superfamily (371):
C06p53460 C09p01150 A03p43840 A03p63270 A01p15260 A05p32720 C07p19500 C07p53270 C05p56370 A01p06630 C06p39160 C05p33960 C06p05940 BNapus_Darmor_BZH_scaffold_38p01350 A04p24380 A07p21570 C03p32350 C02p52340 C01p10360 C02p25460 A03p27150 A04p24270 A07p13060 C04p01400 C03p00120
A07p27800 C03p20120 A03p59440 A07p32940 A02p04630 A05p31860 A04p19040 A09p39620 A03p40010 C09p52630 C07p26610 A05p30610 C03p44630 C08p04100 C04p54310 C03p49970 C08p39150 A09p28140 C03p90060 C06p05690 C03p32620 C02p61820 A01p08840 C04p30890 A02p34080
C06p05950 C04p64110 C01p07360 A08p24510 A10p17660 A02p06470 A07p25820 A07p11310 C03p36100 C04p61060 A05p38210 A06p08480 C02p13950 C03p87660 A03p36850 A08p03920 A05p01270 A08p27070 C08p39110 C03p57890 A06p16050 A09p63190 A05p30590 A10p30230 A01p28780
C03p36120 C02p15330 A09p25320 A05p15000 A03p37180 A10p19290 A10p17280 A02p08260 C04p23130 C06p51770 C05p10070 C08p51670 C04p61020 A06p42550 C01p36460 C09p08400 C04p54270 C04p72490 A03p29840 C04p61100 A01p23710 A09p36120 C07p58800 A10p00880 C03p30650
A02p39010 A01p06590 C06p28060 A05p13800 C01p45030 C04p17910 C03p65050 A06p03350 A01p36470 C06p21150 C08p04150 A09p54040 C03p44660 A05p13690 C01p07270 A09p26730 C06p06330 A03p14860 A03p40460 A09p20670 C05p03980 A05p18170 A04p19030 A03p36860 C04p20080
A06p03580 A08p37720 C05p31330 C05p00910 C01p07330 A06p15370 A09p02960 A03p17050 A05p20220 A03p22270 A05p09730 C09p24170 C04p01100 A09p24770 A09p46330 C04p07780 C04p14280 C02p35710 C08p13860 A02p24470 A04p34710 C02p58600 A09p25200 C04p59750 C07p34610
C07p59580 C05p46450 C05p18310 C09p33870 A08p29930 A09p67340 C01p07370 A05p20000 A04p24120 A06p41740 A09p17570 C04p65120 C07p35840 A01p08580 C08p39100 A01p31850 A03p17770 C04p59350 C09p33840 C08p46640 A09p02390 A07p43120 A04p26690 C04p69900 A09p56140
C04p44000 C03p26740 C05p48350 A10p17290 C05p03790 A07p44620 C05p17600 C02p11860 C09p03050 A04p00760 A02p27440 A01p06650 A03p61180 A04p18990 A06p03070 C02p39080 A01p12850 C05p24310 A05p20620 A06p39590 C04p17890 C04p60850 C01p07410 C01p07280 C07p42350
C04p61400 A06p36170 A07p16210 C09p27980 C01p15470 A06p19980 A02p22290 A05p11880 C03p19330 C01p07390 A05p01260 A05p37750 C04p54320 C04p12130 C03p87770 A08p08990 A08p02790 A02p06570 C03p54220 A03p54880 A09p67360 C04p15150 A03p62870 A03p46270 A07p18910
A09p38080 A09p40100 A03p25780 C04p54280 C01p07310 A03p18870 C03p49300 C02p43320 A09p19160 A08p33850 A01p08060 A04p26090 C04p07760 A04p23200 C02p53350 C03p26370 A09p39430 A09p38050 A02p15390 C07p58840 C01p07380 C09p47210 C01p16350 C01p10050 C09p58890
A06p28710 C05p33470 A03p61920 A02p08270 A04p10500 A02p34790 A10p04620 C02p09570 C04p07280 A08p18540 C07p27100 A06p47260 C03p48550 A03p40930 A09p25270 A06p02660 A09p01060 C07p17070 C03p20850 C01p09040 A03p60900 A05p38200 A05p06330 A04p30010 A09p34210
A01p06610 A09p38070 C08p28520 C09p70640 C04p07770 C05p34610 A02p24960 A03p26970 A04p27620 A09p37780 C03p03030 C02p59500 C05p14930 A09p25240 C08p51650 C03p45050 C03p22010 C03p30720 A05p06630 A05p19760 A04p33230 A05p00960 C06p30760 C07p59040 A03p40020
A05p17790 A05p35910 C03p48540 C01p19190 C05p49420 C05p29230 C03p87680 A09p07480 A06p02940 C09p55450 C07p57460 C08p36930 C02p38630 C01p46230 A03p29850 A06p12630 C08p19310 A06p08700 C07p60560 A06p02930 C01p07350 A01p33160 C04p61210 C03p17360 A02p39720
A05p06660 BNapus_Darmor_BZH_scaffold_145p00100 A06p16100 C05p46490 A02p09170 C04p70920 C01p07320 C05p27150 C05p33010 C01p07400 A10p04160 C05p24890 C05p57030 C09p53100 A09p38090 C08p19760 A05p11700 A10p07710 C05p04280 A05p06650 C03p72830 C04p18170 A09p38060 C09p31400 C04p26280
A03p02640 A04p19010 A06p03610 C04p63430 C04p61050 A04p24520 C04p59520 C04p60830 A08p03910 C04p54350 C03p76680 A04p23440 C09p34410 A09p56180 A08p29650 A10p21410 C09p21870 C05p57010 A01p35490 A08p18500 C07p23700

RNA biosynthesis > transcriptional regulation > GRF-GIF transcription factor complex (43):
A01p01310, A01p15470, A01p39690, A02p10920, A02p38330, A03p20110, A03p27300, A03p38570, A03p55070, A03p65540, A04p06580, A04p27910, A04p33870, A05p09370, A05p35460, A06p37990, A07p06260, A07p21280, A09p04940, A09p45970, A09p68940, A10p00750, C01p01470, C01p19370, C01p50640,
C02p18120, C02p57670, C03p23540, C03p32810, C03p46690, C04p11680, C04p40020, C04p71600, C05p00780, C05p53770, C06p20780, C07p09290, C07p40240, C07p53390, C07p62620, C08p28160, C08p53530, C09p05340

RNA biosynthesis > transcriptional regulation > transcriptional repression (107):
A01p05840, A01p06080, A01p09030, A01p09070, A01p16790, A01p18510, A01p22960, A01p31100, A01p37460, A02p36660, A02p38870, A02p41940, A03p18260, A03p18980, A03p32800, A03p35160, A03p39560, A03p56060, A03p56070, A03p57220, A03p58450, A03p58480, A03p61320, A03p61490, A04p25240,
A05p12910, A05p21800, A05p32810, A05p44970, A06p06820, A06p09800, A06p11740, A06p37140, A06p39870, A07p00580, A07p08310, A07p23880, A07p26700, A07p31680, A07p35580, A08p11380, A08p18130, A08p21100, A08p34150, A09p04070, A09p12690, A09p37390, A09p59020, A09p61250, A09p62810,
A09p65160, A10p07740, A10p30700, BNapus_Darmor_BZH_scaffold_109p00170, C01p06410, C01p06690, C01p10580, C01p10620, C01p21070, C01p28440, C01p39640, C01p47470, C01p48490, C02p55650, C02p58480, C02p61850, C03p21310, C03p22130, C03p39920, C03p42760, C03p47930, C03p87270, C04p16930, C04p62300, C05p08310,
C05p11590, C05p13890, C05p27680, C05p36460, C05p49510, C06p00370, C06p25110, C06p29180, C06p37090, C06p40650, C07p01040, C07p12970, C07p16650, C07p38280, C07p41290, C07p54380, C07p54390, C07p55410, C07p56470, C07p56500, C07p59170, C07p59260, C08p09540, C08p13440, C08p42300,
C08p44810, C08p46300, C08p49100, C09p04280, C09p15050, C09p71190, C09p75540

RNA biosynthesis > transcriptional regulation > transcriptional co-activator (BET/GTE) (32):
C05p04550, A03p04650, A05p10780, A06p13770, C08p02440, A06p13860, A09p08210, A06p13680, C09p09280, A02p18480, A09p67060, A06p41330, C03p05330, C05p16180, C03p60120, C07p36310, A08p30730, C08p51320, C02p30610, C08p43660, C02p47570, C03p63300, A03p48810, A06p13810, A10p04970,
A02p30070, C08p18190, A08p36070, C07p46900, A06p32470, C04p13890, A09p03320

RNA biosynthesis > transcriptional regulation > transcriptional co-activator (P15) (10):
- A03p29220
- A09p00300
- A10p27960
- C02p03780
- C03p35280
- C09p00940
- C09p68070
- C09p68100
- C09p68130
- C09p68160

RNA biosynthesis > transcriptional regulation > transcriptional co-regulator (Pirin) (12):
- C04p04210
- A09p51580
- A05p03610
- C06p05750
- C08p34340
- A03p23990
- A04p02250
- A06p03030
- A07p24560
- C03p28600
- C08p34350
- C04p33510

RNA biosynthesis > transcriptional regulation > NIN-like  transcription factor superfamily (56):
A01p03040, A01p03290, A01p15300, A02p11350, A02p19380, A03p24280, A03p31460, A03p54920, A03p63490, A04p32750, A04p32780, A05p03810, A06p16630, A06p34150, A07p03980, A07p15560, A07p16930, A07p24720, A07p40290, A07p41970, A08p10470, A08p29310, A08p30190, A08p30210, A09p09580,
A09p14630, A10p10520, A10p22940, BNapus_Darmor_BZH_scaffold_146p00120, C01p03390, C01p03630, C01p19230, C02p31890, C03p28940, C03p58040, C03p84870, C04p04510, C04p70460, C04p70490, C05p19260, C06p26290, C06p48650, C06p50540, C07p06340, C07p22920, C07p24760, C07p53310, C07p61060, C07p63800, C08p18930,
C08p20270, C09p11330, C09p17700, C09p42740, C09p60890, C09p70100

RNA biosynthesis > transcriptional regulation > AP2/ERF  transcription factor superfamily (524):
A01p00660, A01p01300, A01p01750, A01p01780, A01p04030, A01p05500, A01p09560, A01p09580, A01p15100, A01p19350, A01p19540, A01p20480, A01p31790, A01p31810, A01p33950, A01p34370, A01p37520, A01p38810, A01p39460, A02p00510, A02p01090, A02p01850, A02p02240, A02p04190, A02p04880,
A02p04990, A02p05810, A02p06580, A02p08530, A02p11160, A02p12020, A02p15150, A02p15390, A02p17190, A02p17290, A02p17300, A02p18090, A02p21960, A02p28280, A02p30960, A02p34080, A02p39880, A02p41580, A02p41780, A02p43470, A02p43690, A03p02280, A03p03190, A03p04620, A03p05940,
A03p06270, A03p08870, A03p08930, A03p09630, A03p10480, A03p15220, A03p15920, A03p16710, A03p17450, A03p19680, A03p20160, A03p22650, A03p23390, A03p24970, A03p26310, A03p29130, A03p36840, A03p38690, A03p39210, A03p39940, A03p41680, A03p47190, A03p47200, A03p50150, A03p54730,
A03p56040, A03p56900, A03p56920, A03p57610, A03p57840, A03p61590, A03p62900, A03p64970, A03p64990, A03p65590, A03p65870, A04p03030, A04p08530, A04p16710, A04p17820, A04p19660, A04p19670, A04p20030, A04p24070, A04p25930, A04p27140, A04p27980, A04p30730, A04p33510, A04p34970,
A05p01490, A05p02430, A05p05010, A05p05060, A05p06230, A05p07690, A05p11910, A05p14430, A05p18550, A05p19730, A05p19760, A05p20000, A05p23310, A05p24250, A05p27880, A05p28600, A05p32860, A05p33240, A05p34260, A05p35140, A05p38240, A06p01150, A06p02610, A06p02660, A06p02930,
A06p02940, A06p02980, A06p03070, A06p08480, A06p08720, A06p09040, A06p11370, A06p12080, A06p15360, A06p28550, A06p31550, A06p31960, A06p31970, A06p32370, A06p35940, A06p36120, A06p36410, A06p42400, A06p42550, A06p45180, A06p45190, A07p09250, A07p09260, A07p11240, A07p11250,
A07p11440, A07p12330, A07p14120, A07p14180, A07p16780, A07p16790, A07p16920, A07p19090, A07p22060, A07p25640, A07p27710, A07p28820, A07p29160, A07p30250, A07p30710, A07p30850, A07p31970, A07p34940, A07p37770, A07p38560, A07p40560, A07p41030, A07p42750, A07p43310, A07p44710,
A08p01380, A08p01780, A08p02790, A08p05980, A08p07180, A08p13170, A08p13180, A08p16870, A08p17900, A08p20210, A08p20280, A08p20730, A08p21120, A08p21140, A08p21160, A08p22790, A08p23350, A08p25650, A08p25660, A08p25850, A08p26680, A08p27070, A08p28390, A08p29940, A08p31620,
A08p32710, A08p32730, A09p06070, A09p06200, A09p06260, A09p07350, A09p08820, A09p09500, A09p13390, A09p13410, A09p14320, A09p14740, A09p15720, A09p20460, A09p22940, A09p22960, A09p32680, A09p37670, A09p37700, A09p37880, A09p39470, A09p39620, A09p41940, A09p42580, A09p43300,
A09p47320, A09p47980, A09p50470, A09p52740, A09p53700, A09p58660, A09p59470, A09p61470, A09p63190, A09p63490, A09p63550, A09p67080, A09p67890, A09p69040, A09p69330, A10p00660, A10p02340, A10p02810, A10p04760, A10p07930, A10p09790, A10p10810, A10p17270, A10p18760, A10p19930,
A10p21000, A10p21130, A10p21970, A10p24460, A10p24870, A10p26190, A10p26540, A10p27060, A10p29320, A10p30800, BNapus_Darmor_BZH_scaffold_38p00960, BNapus_Darmor_BZH_scaffold_38p02120, C01p00790, C01p01460, C01p01920, C01p01930, C01p04350, C01p04380, C01p11130, C01p11150, C01p18980, C01p24410, C01p24560, C01p25800, C01p40700,
C01p40710, C01p43340, C01p43770, C01p47540, C01p49370, C01p50320, C02p02340, C02p03210, C02p04500, C02p05270, C02p06060, C02p06480, C02p09070, C02p09880, C02p10020, C02p11870, C02p14270, C02p18490, C02p24880, C02p25460, C02p28960, C02p30130, C02p32650, C02p34330, C02p35300,
C02p44770, C02p48570, C02p52340, C02p59780, C02p61520, C02p61690, C02p63820, C03p03610, C03p05290, C03p06970, C03p07250, C03p10410, C03p11200, C03p12070, C03p17780, C03p18720, C03p19680, C03p20630, C03p22940, C03p23610, C03p26820, C03p27910, C03p29790, C03p30480, C03p31440,
C03p35360, C03p44620, C03p46820, C03p47580, C03p48440, C03p51060, C03p60460, C03p60990, C03p61420, C03p65230, C03p72830, C03p73310, C03p74770, C03p75030, C03p75060, C03p78320, C03p79210, C03p85810, C03p87020, C03p90060, C03p91190, C03p91800, C04p01690, C04p02880, C04p05840,
C04p05910, C04p07170, C04p09230, C04p11620, C04p12310, C04p15470, C04p19200, C04p22720, C04p34830, C04p42280, C04p51260, C04p52680, C04p55290, C04p55300, C04p55670, C04p60740, C04p64660, C04p65390, C04p68140, C04p71270, C04p71330, C04p72870, C05p00700, C05p02150, C05p02560,
C05p04460, C05p10070, C05p10310, C05p10640, C05p13500, C05p14250, C05p17590, C05p21910, C05p24890, C05p24970, C05p26960, C05p27280, C05p27390, C05p32940, C05p33010, C05p33470, C05p36770, C05p37960, C05p43220, C05p44010, C05p49570, C05p50230, C05p52020, C05p53140, C05p57060,
C06p05690, C06p05890, C06p05940, C06p05950, C06p06330, C06p06410, C06p08950, C06p12250, C06p14500, C06p22050, C06p22490, C06p24620, C06p26740, C06p27630, C06p30690, C06p31390, C06p31430, C06p35000, C06p35580, C06p35760, C06p37550, C06p41370, C06p45610, C06p45650, C06p46730,
C06p51350, C06p52030, C06p53530, C07p14300, C07p14310, C07p17000, C07p17020, C07p17230, C07p18240, C07p20780, C07p20860, C07p24540, C07p24570, C07p24740, C07p30930, C07p30970, C07p34610, C07p34930, C07p42100, C07p42460, C07p42650, C07p45290, C07p45300, C07p48240, C07p53070,
C07p54350, C07p55150, C07p55160, C07p55170, C07p55820, C07p55980, C07p59350, C07p60580, C07p62260, C07p62290, C07p62630, C07p62970, C08p06720, C08p08770, C08p08780, C08p09480, C08p09950, C08p10470, C08p10660, C08p15540, C08p15570, C08p17120, C08p19300, C08p21710, C08p25300,
C08p29550, C08p30220, C08p33170, C08p35480, C08p36480, C08p41950, C08p42760, C08p45040, C08p46640, C08p46940, C08p47050, C08p47250, C08p51350, C08p52230, C08p53610, C09p00020, C09p06690, C09p06850, C09p06920, C09p08290, C09p10130, C09p11230, C09p15880, C09p17220, C09p17850,
C09p18970, C09p25840, C09p29620, C09p29630, C09p38370, C09p39870, C09p41500, C09p41510, C09p43100, C09p50670, C09p52620, C09p54710, C09p56330, C09p57920, C09p58240, C09p59730, C09p63190, C09p63730, C09p65220, C09p65690, C09p66750, C09p69460, C09p69690, C09p71290

RNA biosynthesis > transcriptional regulation > AHL transcription factor superfamily (112):
A01p03170 A01p09860 A01p09990 A01p14040 A01p14070 A01p16620 A01p40820 A01p40840 A02p12220 A02p20740 A02p25920 A02p38380 A02p42200 A03p16070 A03p18810 A03p19510 A03p23880 A03p27490 A03p50770 A03p53760 A03p53800 A03p55900 A04p01170 A04p04390 A04p07540
A04p14400 A04p25870 A04p26850 A04p32460 A04p33820 A04p34090 A05p03460 A05p05460 A05p10500 A05p42920 A06p10550 A06p16900 A06p28980 A06p37960 A07p15400 A07p22530 A07p25430 A07p28470 A07p42170 A08p13450 A08p29160 A09p00680 A09p07600 A09p13670 A09p15490
A09p22430 A09p48560 A09p53390 A10p09530 BNapus_Darmor_BZH_scaffold_78p00870 BNapus_Darmor_BZH_scaffold_78p00890 C01p03520 C01p11520 C01p11790 C01p17200 C01p17280 C01p20850 C02p20320 C02p32920 C02p41240 C02p41290 C02p57710 C02p62060 C03p18920 C03p21980 C03p22740 C03p28500 C03p33150 C03p64610 C04p04040
C04p06400 C04p12910 C04p31430 C04p36810 C04p37650 C04p41220 C04p48310 C04p63150 C04p64250 C04p69980 C04p71560 C04p71890 C05p12420 C05p17560 C05p19530 C05p62700 C06p22780 C06p27380 C06p32010 C06p50730 C07p22720 C07p40320 C07p49150 C07p49270 C07p49310
C07p52130 C07p52190 C07p54190 C08p20500 C08p30860 C08p36200 C09p00180 C09p08510 C09p16340 C09p18740 C09p28760 C09p40950

RNA biosynthesis > transcriptional regulation > transcription factor (TCX/CPP) (35):
- C09p06700
- A09p06090
- C07p01020
- C03p41220
- A02p39600
- C01p48160
- C07p42130
- A01p32460
- A01p08990
- A08p19900
- A05p25980
- A07p00570
- A05p25970
- A01p37940
- A03p58580
- A03p18400
- C03p52690
- C07p56570
- A03p18260
- A06p36380
- A03p33880
- A04p13240
- C01p10530
- C01p41570
- A03p58630
- A03p42940
- C02p59360
- C05p40340
- C08p11100
- C03p21310
- A01p32440
- C05p40330
- C01p41620
- C01p28370
- A01p22800
